Clade-specific metabolism > Brassicaceae > glucosinolate biosynthesis > gamma-glutamyl peptidase
Micromonas commoda, MapMan bin assignment (PLAZA 5.0)

Identifier: 30.1.1.7
Parent bin: Clade-specific metabolism > Brassicaceae > glucosinolate biosynthesis

Genes assigned to this bin (1):
- MCO04G390
